Organism: Setaria viridis
Source: MapMan bin assignment (PLAZA 5.0)

Genes assigned to this bin (2):
- LOC117864971 (small RNA degrading nuclease 1)
- LOC117864190 (small RNA degrading nuclease 1)

MapMan bin: RNA processing > mRNA silencing > miRNA pathway > miRNA nuclease (SDN1)
Identifier: 16.9.2.6
Parent bin: RNA processing > mRNA silencing > miRNA pathway
